Pentose phosphate pathway in Marinimicrobium koreense

Class: Carbohydrate degradation. Proteins placed by automatic annotation (unreviewed entries).

Sub-pathway: D-ribose 5-phosphate from D-ribulose 5-phosphate (non-oxidative stage)
Step 1 of 1: ribose-5-phosphate isomerase (EC 5.3.1.6). Genes: rpiA (EDC38_3006, A0A3N1NPG1)
  aldehydo-D-ribose 5-phosphate = D-ribulose 5-phosphate [RHEA:14657]

Sub-pathway: D-glyceraldehyde 3-phosphate and beta-D-fructose 6-phosphate from D-ribose 5-phosphate and D-xylulose 5-phosphate (non-oxidative stage)
Step 2 of 3: transaldolase (EC 2.2.1.2). Genes: tal (EDC38_0277, A0A3N1NLN1)
  D-sedoheptulose 7-phosphate + D-glyceraldehyde 3-phosphate = D-erythrose 4-phosphate + beta-D-fructose 6-phosphate [RHEA:17053]

Sub-pathway: D-ribulose 5-phosphate from D-glucose 6-phosphate (oxidative stage)
Step 1 of 3: glucose-6-phosphate dehydrogenase (NADP(+)) (EC 1.1.1.49); glucose-6-phosphate dehydrogenase [NAD(P)(+)] (EC 1.1.1.363). Genes: zwf (EDC38_0322, A0A3N1P4H4)
  D-glucose 6-phosphate + NADP(+) = 6-phospho-D-glucono-1,5-lactone + NADPH + H(+) [RHEA:15841]
Step 2 of 3: 6-phosphogluconolactonase (EC 3.1.1.31). Genes: pgl (EDC38_0323, A0A3N1NXK7)
  6-phospho-D-glucono-1,5-lactone + H2O = 6-phospho-D-gluconate + H(+) [RHEA:12556]
Step 3 of 3: phosphogluconate dehydrogenase (NADP(+)-dependent, decarboxylating) (EC 1.1.1.44). Genes: EDC38_1779 (A0A3N1P1P3)
  6-phospho-D-gluconate + NADP(+) = D-ribulose 5-phosphate + CO2 + NADPH [RHEA:10116]
